A KEGG organism pathway
Organism: Limnospira indica (Prokaryotes > Bacteria > Cyanobacteriota > Limnospira)
The steps and any description are KEGG's general ones. This genome's genes are matched to them by orthology.
Only part of this genome's gene assignments is listed here.

Reactions
* UDP-glucose => UDP-6-sulfoquinovose. UDP-glucose + Sulfite <=> UDP-6-sulfoquinovose + H2O (R05775, EC 3.13.1.1). Catalysed by UDP-sulfoquinovose synthase: H2674_25440.
* Glycerol => sn-Glycerol 3-phosphate. ATP + Glycerol <=> ADP + sn-Glycerol 3-phosphate (R00847, EC 2.7.1.30). Catalysed by glycerol kinase: glpK (H2674_09405).
* Acyl phosphate + sn-Glycerol 3-phosphate => 1-Acyl-sn-glycerol 3-phosphate. Acyl phosphate + sn-Glycerol 3-phosphate <=> 1-Acyl-sn-glycerol 3-phosphate + Orthophosphate (R12241, EC 2.3.1.275). Catalysed by acyl phosphate:glycerol-3-phosphate acyltransferase: plsY (H2674_23215).
* D-Glyceraldehyde <=> D-Glycerate. D-Glyceraldehyde + NAD+ + H2O <=> D-Glycerate + NADH + H+ (R01752, EC 1.2.1.3). Catalysed by aldehyde dehydrogenase (NAD+): H2674_25505.
* D-Glycerate => 3-Phospho-D-glycerate. ATP + D-Glycerate <=> ADP + 3-Phospho-D-glycerate (R01514, EC 2.7.1.31). Catalysed by D-glycerate 3-kinase: H2674_14100.
* Acyl-[acyl-carrier protein] => Acyl phosphate. Acyl-[acyl-carrier protein] + Orthophosphate <=> Acyl phosphate + Acyl-carrier protein (R12240, EC 2.3.1.274). Catalysed by phosphate acyltransferase: plsX (H2674_11370).

This pathway is Glycerolipid metabolism - Limnospira indica.
KEGG pathway lix00561
Class: Metabolism > Lipid metabolism
